Isovaleric Aciduria (SMP0125671)

Organism: Homo sapiens
Category: Metabolite Pathway / Disease

Description
Isovaleric acidemia (IVA) is caused by mutation in the isovaleryl CoA dehydrogenase gene. Isovaleryl CoA dehydrogenase is part of the acyl-CoA dehydrogenase family and is involved in the catabolism of leucine. A defect in this enzyme causes accumulation of ammonia, ketone bodies, Isovaleryl/2-Methylbutyrylcarnitine (C5) in blood; carnitine in plasma; creatinine, and glucose in serum; 3-Hydroxybutyric acid, 3-Hydroxyisovaleric acid, 4-Hydroxyvaleric acid, acetyltryptophan, glycine, acylcarnitin, isovalerylasparagine, isovalerylglycine, isovaleryllysine, isovalerylhistidine and isovaleryltryptophan in urine. Symptoms include encephalopathy, ketosis, metabolic acidosis, pancreatitis, sweaty feet odor, and thrombocytopenia.

Reactions among these elements
1. (S)-beta-Aminoisobutyric acid + Oxoglutaric acid <=> (S)-Methylmalonic acid semialdehyde + L-Glutamic acid; enzyme: 4-aminobutyrate aminotransferase, mitochondrial (ABAT)
2. (S)-Methylmalonic acid semialdehyde + Water + Oxygen => Methylmalonic acid + Hydrogen peroxide; enzyme: Aldehyde oxidase (AOX1)
3. (S)-Methylmalonic acid semialdehyde + Water + NAD + Coenzyme A => Propionyl-CoA + NADH + Hydrogen carbonate; enzyme: Methylmalonate-semialdehyde dehydrogenase [acylating], mitochondrial (ALDH6A1)
4. Propionyl-CoA + Adenosine triphosphate + Hydrogen carbonate => S-Methylmalonyl-CoA + Adenosine diphosphate + Phosphate; enzyme: Propionyl-CoA carboxylase alpha chain, mitochondrial (PCCA), Propionyl-CoA carboxylase beta chain, mitochondrial (PCCB)
5. S-Methylmalonyl-CoA => R-Methylmalonyl-CoA; enzyme: Methylmalonyl-CoA epimerase, mitochondrial (MCEE)
6. R-Methylmalonyl-CoA <=> Succinyl-CoA; enzyme: Methylmalonyl-CoA mutase, mitochondrial (MMUT)
7. Propionyl-CoA => S-Methylmalonyl-CoA; enzyme: Propionyl-CoA carboxylase alpha chain, mitochondrial (PCCA), Propionyl-CoA carboxylase beta chain, mitochondrial (PCCB)
8. (S)-Methylmalonic acid semialdehyde + NAD + Water => Methylmalonic acid + NADH; enzyme: Aldehyde dehydrogenase, mitochondrial (ALDH2)
9. (S)-Methylmalonic acid semialdehyde => Propionyl-CoA; enzyme: Methylmalonate-semialdehyde dehydrogenase [acylating], mitochondrial (ALDH6A1)
10. (S)-beta-Aminoisobutyric acid => (S)-Methylmalonic acid semialdehyde; enzyme: 4-aminobutyrate aminotransferase, mitochondrial (ABAT)
11. 3-Hydroxyisovaleryl-CoA => 3-Methylcrotonyl-CoA + Water; enzyme: Enoyl-CoA hydratase, mitochondrial (ECHS1)
12. 3-Methylcrotonyl-CoA + Adenosine triphosphate + Hydrogen carbonate => 3-Methylglutaconyl-CoA + Adenosine diphosphate; enzyme: Methylcrotonoyl-CoA carboxylase subunit alpha, mitochondrial (MCCC1), Methylcrotonoyl-CoA carboxylase beta chain, mitochondrial (MCCC2)
13. 3-Methylglutaconyl-CoA + Water => 3-Hydroxy-3-methylglutaryl-CoA; enzyme: Methylglutaconyl-CoA hydratase, mitochondrial (AUH)
14. 3-Hydroxy-3-methylglutaryl-CoA => Acetoacetic acid + Acetyl-CoA; enzyme: Hydroxymethylglutaryl-CoA lyase, mitochondrial (HMGCL)
15. Acetoacetic acid + Succinyl-CoA <=> Succinic acid + Acetoacetyl-CoA; enzyme: 3-oxoacid CoA-transferase 1 (OXCT1), Succinyl-CoA:3-ketoacid coenzyme A transferase 1, mitochondrial (OXCT1)
16. Acetyl-CoA + Acetoacetyl-CoA + Water => 3-Hydroxy-3-methylglutaryl-CoA + Coenzyme A; enzyme: Hydroxymethylglutaryl-CoA synthase, mitochondrial (HMGCS2)
17. 3-Hydroxy-3-methylglutaryl-CoA => Acetyl-CoA; enzyme: Hydroxymethylglutaryl-CoA lyase, mitochondrial (HMGCL)
18. 2 Acetyl-CoA <=> Acetoacetyl-CoA + Coenzyme A; enzyme: Acetyl-CoA acetyltransferase, mitochondrial (ACAT1), 3-ketoacyl-CoA thiolase, mitochondrial (ACAA2)
19. Acetoacetyl-CoA => 3-Hydroxy-3-methylglutaryl-CoA; enzyme: Hydroxymethylglutaryl-CoA synthase, mitochondrial (HMGCS2)
20. 3-Hydroxy-3-methylglutaryl-CoA => Acetoacetic acid; enzyme: Hydroxymethylglutaryl-CoA lyase, mitochondrial (HMGCL)
21. Acetoacetyl-CoA => Acetoacetic acid; enzyme: Succinyl-CoA:3-ketoacid coenzyme A transferase 1, mitochondrial (OXCT1)
22. 2 Acetyl-CoA <=> Acetoacetyl-CoA; enzyme: Acetyl-CoA acetyltransferase, mitochondrial (ACAT1)
23. 3-Methylcrotonyl-CoA + Adenosine triphosphate + Hydrogen carbonate => 3-Methylglutaconyl-CoA + Hydrogen Ion + Adenosine diphosphate + Phosphate; enzyme: Methylcrotonoyl-CoA carboxylase subunit alpha, mitochondrial
24. L-Isoleucine + Oxoglutaric acid => 3-Methyl-2-oxovaleric acid + L-Glutamic acid; enzyme: Branched-chain-amino-acid aminotransferase, cytosolic (BCAT1)
25. Oxoglutaric acid + NAD + Coenzyme A => Succinyl-CoA + NADH + Hydrogen Ion + Carbon dioxide; enzyme: Oxoglutarate dehydrogenase complex (DHTKD1, DLST, DLD)
26. L-Leucine + Oxoglutaric acid => Ketoleucine + L-Glutamic acid; enzyme: Branched-chain-amino-acid aminotransferase, cytosolic (BCAT1)
27. Ketoleucine => 3-Methyl-1-hydroxybutyl-ThPP; enzyme: 2-oxoisovalerate dehydrogenase subunit alpha, mitochondrial (BCKDHA), 2-oxoisovalerate dehydrogenase subunit beta, mitochondrial (BCKDHB)
28. L-Valine + Oxoglutaric acid => α-Ketoisovaleric acid + L-Glutamic acid; enzyme: Branched-chain-amino-acid aminotransferase, cytosolic (BCAT1)
29. α-Ketoisovaleric acid => 2-Methyl-1-hydroxypropyl-ThPP ; enzyme: 2-oxoisovalerate dehydrogenase subunit alpha, mitochondrial (BCKDHA), 2-oxoisovalerate dehydrogenase subunit beta, mitochondrial (BCKDHB)
30. 2-Methyl-1-hydroxypropyl-ThPP  => S-(2-Methylpropionyl)-dihydrolipoamide-E; enzyme: 2-oxoisovalerate dehydrogenase subunit alpha, mitochondrial (BCKDHA), 2-oxoisovalerate dehydrogenase subunit beta, mitochondrial (BCKDHB)
31. S-(2-Methylpropionyl)-dihydrolipoamide-E => Isobutyryl-CoA; enzyme: Lipoamide acyltransferase component of branched-chain alpha-keto acid dehydrogenase complex, mitochondrial (DBT)
32. Isobutyryl-CoA => Methacrylyl-CoA; enzyme: Isobutyryl-CoA dehydrogenase, mitochondrial (ACAD8), Short-chain specific acyl-CoA dehydrogenase, mitochondrial (ACADS), Short/branched chain specific acyl-CoA dehydrogenase, mitochondrial (ACADSB)
33. Methacrylyl-CoA + Water => (S)-3-Hydroxyisobutyryl-CoA; enzyme: Enoyl-CoA hydratase, mitochondrial (ECHS1)
34. (S)-3-Hydroxyisobutyryl-CoA + Water => (S)-3-Hydroxyisobutyric acid + Coenzyme A; enzyme: 3-hydroxyisobutyryl-CoA hydrolase, mitochondrial (HIBCH)
35. (S)-3-Hydroxyisobutyric acid + NAD => (S)-Methylmalonic acid semialdehyde + NADH + Hydrogen Ion; enzyme: 3-hydroxyisobutyrate dehydrogenase, mitochondrial (HIBADH), Enoyl-CoA hydratase, mitochondrial (ECHS1)
36. (S)-3-Hydroxyisobutyric acid => (S)-Methylmalonic acid semialdehyde; enzyme: 3-hydroxyisobutyrate dehydrogenase, mitochondrial (HIBADH), Enoyl-CoA hydratase, mitochondrial (ECHS1)
37. Isobutyryl-CoA + electron-transfer flavoprotein <=> Methacrylyl-CoA + Reduced electron-transfer flavoprotein; enzyme: Medium-chain specific acyl-CoA dehydrogenase, mitochondrial (ACADM), Short-chain specific acyl-CoA dehydrogenase, mitochondrial (ACADS), Short/branched chain specific acyl-CoA dehydrogenase, mitochondrial (ACADSB), Isobutyryl-CoA dehydrogenase, mitochondrial (ACAD8)
38. S-(2-Methylpropionyl)-dihydrolipoamide-E + Coenzyme A => Isobutyryl-CoA + Dihydrolipoamide; enzyme: Lipoamide acyltransferase component of branched-chain alpha-keto acid dehydrogenase complex, mitochondrial (DBT)
39. Dihydrolipoamide + NAD => Lipoamide + NADH + Hydrogen Ion; enzyme: Dihydrolipoyl dehydrogenase E3 (DLD)
40. Lipoamide + 2-Methyl-1-hydroxypropyl-ThPP  => S-(2-Methylbutanoyl)-dihydrolipoamide + Thiamine pyrophosphate; enzyme: 2-oxoisovalerate dehydrogenase subunit alpha, mitochondrial (BCKDHA), 2-oxoisovalerate dehydrogenase subunit beta, mitochondrial (BCKDHB)
41. α-Ketoisovaleric acid + Thiamine pyrophosphate => 2-Methyl-1-hydroxypropyl-ThPP  + Carbon dioxide; enzyme: 2-oxoisovalerate dehydrogenase (BCKDHA, BCKDHB)
42. Thiamine pyrophosphate => 3-Methyl-1-hydroxybutyl-ThPP + 2-Methyl-1-hydroxypropyl-ThPP ; enzyme: 2-oxoisovalerate dehydrogenase subunit alpha, mitochondrial (BCKDHA), 2-oxoisovalerate dehydrogenase subunit beta, mitochondrial (BCKDHB)
43. 3-Methyl-1-hydroxybutyl-ThPP + Lipoamide => S-(3-Methylbutanoyl)-dihydrolipoamide-E; enzyme: 2-oxoisovalerate dehydrogenase subunit alpha, mitochondrial (BCKDHA), 2-oxoisovalerate dehydrogenase subunit beta, mitochondrial (BCKDHB)
44. S-(3-Methylbutanoyl)-dihydrolipoamide-E + Coenzyme A => Isovaleryl-CoA + Dihydrolipoamide; enzyme: Lipoamide acyltransferase component of branched-chain alpha-keto acid dehydrogenase complex, mitochondrial (DBT)
45. Dihydrolipoamide => Lipoamide; enzyme: Dihydrolipoyl dehydrogenase E3 (DLD)
46. Lipoamide => S-(2-Methylpropionyl)-dihydrolipoamide-E; enzyme: 2-oxoisovalerate dehydrogenase subunit alpha, mitochondrial (BCKDHA), 2-oxoisovalerate dehydrogenase subunit beta, mitochondrial (BCKDHB)
47. Isovaleryl-CoA + electron-transfer flavoprotein => 3-Methylcrotonyl-CoA + Reduced electron-transfer flavoprotein; enzyme: Isovaleryl-CoA dehydrogenase, mitochondrial (IVD), Medium-chain specific acyl-CoA dehydrogenase, mitochondrial (ACADM), Isobutyryl-CoA dehydrogenase, mitochondrial (ACAD8), Short/branched chain specific acyl-CoA dehydrogenase, mitochondrial (ACADSB), Short-chain specific acyl-CoA dehydrogenase, mitochondrial (ACADS)
48. 3-Methyl-2-oxovaleric acid + Thiamine pyrophosphate => 2-Methyl-1-hydroxypropyl-ThPP  + Carbon dioxide; enzyme: 2-oxoisovalerate dehydrogenase subunit alpha, mitochondrial (BCKDHA), 2-oxoisovalerate dehydrogenase subunit beta, mitochondrial (BCKDHB), 2-oxoisovalerate dehydrogenase (BCKDHA, BCKDHB)
49. Thiamine pyrophosphate => 2-Methyl-1-hydroxypropyl-ThPP ; enzyme: 2-oxoisovalerate dehydrogenase subunit alpha, mitochondrial (BCKDHA), 2-oxoisovalerate dehydrogenase subunit beta, mitochondrial (BCKDHB)
50. Ketoleucine + Thiamine pyrophosphate => 3-Methyl-1-hydroxybutyl-ThPP + Carbon dioxide; enzyme: 2-oxoisovalerate dehydrogenase (BCKDHA, BCKDHB)
51. S-(2-Methylbutanoyl)-dihydrolipoamide => 2-Methylbutyryl-CoA; enzyme: Lipoamide acyltransferase component of branched-chain alpha-keto acid dehydrogenase complex, mitochondrial (DBT)
52. 2-Methylbutyryl-CoA + electron-transfer flavoprotein => Tiglyl-CoA + Reduced electron-transfer flavoprotein; enzyme: Short-chain specific acyl-CoA dehydrogenase, mitochondrial (ACADS), Short/branched chain specific acyl-CoA dehydrogenase, mitochondrial (ACADSB), Medium-chain specific acyl-CoA dehydrogenase, mitochondrial (ACADM)
53. Tiglyl-CoA + Water => 2-Methyl-3-hydroxybutyryl-CoA; enzyme: Enoyl-CoA hydratase, mitochondrial (ECHS1)
54. 2-Methyl-3-hydroxybutyryl-CoA + NAD <=> 2-Methylacetoacetyl-CoA + NADH; enzyme: 3-hydroxyacyl-CoA dehydrogenase type-2 (HSD17B10)
55. 2-Methylacetoacetyl-CoA + Coenzyme A => Propionyl-CoA + Acetyl-CoA; enzyme: 3-ketoacyl-CoA thiolase, mitochondrial (ACAA2)
56. S-(2-Methylbutanoyl)-dihydrolipoamide + Coenzyme A => 2-Methylbutyryl-CoA + Dihydrolipoamide; enzyme: Lipoamide acyltransferase component of branched-chain alpha-keto acid dehydrogenase complex, mitochondrial (DBT)

Proteins
2-oxoisovalerate dehydrogenase subunit beta, mitochondrial (BCKDHB, P21953); 2-oxoisovalerate dehydrogenase subunit alpha, mitochondrial (BCKDHA, P12694); Dihydrolipoyl dehydrogenase, mitochondrial (DLD, P09622); Hydroxymethylglutaryl-CoA lyase, mitochondrial (HMGCL, P35914); Branched-chain-amino-acid aminotransferase, cytosolic (BCAT1, P54687); Lipoamide acyltransferase component of branched-chain alpha-keto acid dehydrogenase complex, mitochondrial (DBT, P11182); Isovaleryl-CoA dehydrogenase, mitochondrial (IVD, P26440); Medium-chain specific acyl-CoA dehydrogenase, mitochondrial (ACADM, P11310); Enoyl-CoA hydratase, mitochondrial (ECHS1, P30084); Methylcrotonoyl-CoA carboxylase subunit alpha, mitochondrial (MCCC1, Q96RQ3); Methylcrotonoyl-CoA carboxylase beta chain, mitochondrial (MCCC2, Q9HCC0); Short-chain specific acyl-CoA dehydrogenase, mitochondrial (ACADS, P16219); Short/branched chain specific acyl-CoA dehydrogenase, mitochondrial (ACADSB, P45954); Isobutyryl-CoA dehydrogenase, mitochondrial (ACAD8, Q9UKU7); 3-hydroxyisobutyryl-CoA hydrolase, mitochondrial (HIBCH, Q6NVY1); 3-hydroxyisobutyrate dehydrogenase, mitochondrial (HIBADH, P31937); 4-aminobutyrate aminotransferase, mitochondrial (ABAT, P80404); 3-hydroxyacyl-CoA dehydrogenase type-2 (HSD17B10, Q99714); 3-ketoacyl-CoA thiolase, mitochondrial (ACAA2, P42765); Methylmalonate-semialdehyde dehydrogenase [acylating], mitochondrial (ALDH6A1, Q02252); Propionyl-CoA carboxylase alpha chain, mitochondrial (PCCA, P05165); Propionyl-CoA carboxylase beta chain, mitochondrial (PCCB, P05166); Methylmalonyl-CoA epimerase, mitochondrial (MCEE, Q96PE7); Methylmalonyl-CoA mutase, mitochondrial (MMUT, P22033); Aldehyde oxidase (AOX1, Q06278); Aldehyde dehydrogenase, mitochondrial (ALDH2, P05091); Methylglutaconyl-CoA hydratase, mitochondrial (AUH, Q13825); Hydroxymethylglutaryl-CoA synthase, mitochondrial (HMGCS2, P54868); Acetyl-CoA acetyltransferase, mitochondrial (ACAT1, P24752); Succinyl-CoA:3-ketoacid coenzyme A transferase 1, mitochondrial (OXCT1, P55809)

Compounds and other labels in the diagram
(S)-3-Hydroxyisobutyric acid; (S)-3-Hydroxyisobutyryl-CoA; (S)-beta-Aminoisobutyric acid; (S)-Methylmalonic acid semialdehyde; 2-Methyl-1-hydroxypropyl-ThPP ; 2-Methyl-3-hydroxybutyryl-CoA; 2-Methylacetoacetyl-CoA; 2-Methylbutyryl-CoA; 2Fe-2S; 3-Hydroxy-3-methylglutaryl-CoA; 3-Hydroxyisovaleryl-CoA; 3-Methyl-1-hydroxybutyl-ThPP; 3-Methyl-2-oxovaleric acid; 3-Methylcrotonyl-CoA; 3-Methylglutaconyl-CoA; Acetoacetic acid; Acetoacetyl-CoA; Acetyl-CoA; Adenosine diphosphate; Adenosine triphosphate; Adenosylcobalamin; Biotin; Carbon dioxide; Citric acid; Coenzyme A; Dihydrolipoamide; electron-transfer flavoprotein; FAD; Hydrogen carbonate; Hydrogen Ion; Hydrogen peroxide; Isobutyryl-CoA; Isovaleryl-CoA; Ketoleucine; L-Glutamic acid; L-Isoleucine; L-Leucine; L-Valine; Lipoamide; Lipoyl-GMP; Methacrylyl-CoA; Methylmalonic acid; Molybdopterin; NAD; NADH; Oxoglutaric acid; Oxygen; Phosphate; Propionyl-CoA; Pyridoxal; Pyridoxal 5'-phosphate; R-Methylmalonyl-CoA; Reduced electron-transfer flavoprotein; S-(2-Methylbutanoyl)-dihydrolipoamide; S-(2-Methylpropionyl)-dihydrolipoamide-E; S-(3-Methylbutanoyl)-dihydrolipoamide-E; S-Methylmalonyl-CoA; Succinic acid; Succinyl-CoA; Thiamine pyrophosphate; Tiglyl-CoA; Water; α-Ketoisovaleric acid

References
PMID 4684367, PMID 6015910, PMID 15486829, PMID 2063866, PMID 3385530, PMID 21104317, PMID 22326532, PMID 2365818, PMID 8651316, PMID 21844576, PMID 1420356, PMID 14702039, PMID 8406489, PMID 3693355, PMID 3278312